One subsystem of EMBL GEMs Microlunatus soli DSM 21800, a genome-scale metabolic model of Microlunatus soli DSM 21800: 4 reactions and 3 genes.
The model file names no subsystems; reactions are grouped by the subsystem or pathway that their identifiers have in BiGG, VMH, KEGG or MetaCyc, so a group may be only a fragment of its pathway.

1. Betaine-aldehyde dehydrogenase, EC 1.2.1.8
   Betaine aldehyde + H2O + NAD+ -> Glycine betaine + 2 H+ + NADH  (cytosol)
   Genes: WP_091520149.1 or WP_091532354.1

2. Betaine-homocysteine S-methyltransferase, EC 2.1.1.5
   Glycine betaine + L-Homocysteine -> L-Methionine + N,N-Dimethylglycine  (cytosol)

3. DMGDH
   FAD + H2O + N,N-Dimethylglycine <-> FADH2 + Formaldehyde + Sarcosine  (cytosol)

4. Glycine-cleavage complex, EC 1.4.4.2
   Glycine + H+ + Lipoylprotein -> CO2 + S Aminomethyldihydrolipoylprotein  (cytosol)
   Genes: WP_091531211.1

Genes: WP_091520149.1, WP_091532354.1, WP_091531211.1

Subsystem: Glycine, serine and threonine metabolism